Organism: Setaria viridis
Source: PlantRegMap
Method: promoter scan with the factor's binding motif, no further support

Genes with the motif in their promoter (389):
Sevir.9G162200, Sevir.4G170100, Sevir.2G294100, Sevir.1G162600, Sevir.4G283600, Sevir.7G072000, Sevir.6G240600, Sevir.1G000400, Sevir.2G273200, Sevir.4G226900, Sevir.5G086900, Sevir.3G029900, Sevir.9G516800, Sevir.9G098400, Sevir.8G039600, Sevir.5G061000, Sevir.1G365500, Sevir.3G303600, Sevir.2G098400, Sevir.3G040700, Sevir.7G214300, Sevir.5G363000, Sevir.4G248300, Sevir.9G316700, Sevir.5G337000,
Sevir.5G313900, Sevir.8G223000, Sevir.3G363000, Sevir.8G248800, Sevir.2G447800, Sevir.7G027400, Sevir.5G056800, Sevir.3G386000, Sevir.9G452500, Sevir.9G506300, Sevir.8G257400, Sevir.6G156300, Sevir.5G064300, Sevir.9G349300, Sevir.6G111500, Sevir.6G096900, Sevir.2G319900, Sevir.9G023800, Sevir.6G229800, Sevir.2G444700, Sevir.2G023200, Sevir.8G072900, Sevir.4G192000, Sevir.J004500, Sevir.8G076000,
Sevir.8G196000, Sevir.8G222700, Sevir.2G445600, Sevir.8G013800, Sevir.1G052800, Sevir.6G220400, Sevir.2G061800, Sevir.5G427300, Sevir.2G018000, Sevir.9G096400, Sevir.2G359300, Sevir.4G249400, Sevir.9G462600, Sevir.2G171600, Sevir.2G110900, Sevir.6G221200, Sevir.1G380100, Sevir.9G051400, Sevir.1G208600, Sevir.3G179900, Sevir.2G201900, Sevir.2G063900, Sevir.9G406000, Sevir.4G033600, Sevir.1G380000,
Sevir.6G078900, Sevir.4G042500, Sevir.7G107600, Sevir.9G543500, Sevir.9G558100, Sevir.3G350100, Sevir.9G038600, Sevir.1G107800, Sevir.7G237400, Sevir.1G355700, Sevir.8G007200, Sevir.5G411400, Sevir.2G095400, Sevir.3G063800, Sevir.9G464100, Sevir.1G107900, Sevir.9G474400, Sevir.3G153200, Sevir.6G066200, Sevir.8G014400, Sevir.5G090600, Sevir.1G254600, Sevir.5G078800, Sevir.5G407100, Sevir.6G199000,
Sevir.8G010900, Sevir.9G569400, Sevir.1G324800, Sevir.5G002000, Sevir.9G463500, Sevir.6G139400, Sevir.7G283100, Sevir.9G053100, Sevir.2G443100, Sevir.7G136300, Sevir.6G235300, Sevir.1G066800, Sevir.9G085800, Sevir.3G044400, Sevir.6G055200, Sevir.4G198500, Sevir.7G254000, Sevir.1G199900, Sevir.8G222300, Sevir.9G569300, Sevir.5G306100, Sevir.4G112300, Sevir.5G090500, Sevir.8G119900, Sevir.2G283100,
Sevir.4G288700, Sevir.1G365900, Sevir.3G136100, Sevir.5G122600, Sevir.9G104600, Sevir.5G095900, Sevir.7G221200, Sevir.4G028500, Sevir.5G035800, Sevir.3G249200, Sevir.5G231000, Sevir.8G010800, Sevir.3G101500, Sevir.5G197400, Sevir.1G050000, Sevir.2G109200, Sevir.7G178100, Sevir.7G079300, Sevir.9G388000, Sevir.8G048000, Sevir.3G114700, Sevir.5G113000, Sevir.8G179800, Sevir.1G087400, Sevir.5G081100,
Sevir.7G273000, Sevir.1G302900, Sevir.7G045000, Sevir.3G402800, Sevir.2G409500, Sevir.1G319700, Sevir.4G208200, Sevir.7G134000, Sevir.5G004300, Sevir.1G302800, Sevir.1G324000, Sevir.6G135900, Sevir.1G335800, Sevir.3G219600, Sevir.9G537000, Sevir.1G059200, Sevir.8G062700, Sevir.1G144700, Sevir.8G071200, Sevir.6G066700, Sevir.9G336000, Sevir.9G476700, Sevir.4G132200, Sevir.2G045200, Sevir.3G392100,
Sevir.9G238500, Sevir.9G560300, Sevir.5G158800, Sevir.9G083900, Sevir.3G401900, Sevir.3G030600, Sevir.3G040300, Sevir.5G137700, Sevir.4G204000, Sevir.5G094200, Sevir.8G155200, Sevir.9G562400, Sevir.6G036400, Sevir.9G091400, Sevir.2G054300, Sevir.4G137600, Sevir.5G200000, Sevir.8G003600, Sevir.9G149100, Sevir.3G000700, Sevir.5G188900, Sevir.9G156600, Sevir.6G249600, Sevir.4G014700, Sevir.5G214400,
Sevir.J011300, Sevir.5G286400, Sevir.4G017900, Sevir.4G057300, Sevir.3G404800, Sevir.6G214200, Sevir.9G482300, Sevir.7G140900, Sevir.3G259800, Sevir.4G045200, Sevir.7G219300, Sevir.5G356800, Sevir.9G569200, Sevir.8G029200, Sevir.9G434900, Sevir.4G002800, Sevir.4G114100, Sevir.3G222700, Sevir.7G249800, Sevir.1G056800, Sevir.2G045300, Sevir.4G003800, Sevir.5G141900, Sevir.5G054500, Sevir.6G228900,
Sevir.3G216800, Sevir.5G404100, Sevir.9G090000, Sevir.7G036800, Sevir.3G179500, Sevir.8G082100, Sevir.2G434900, Sevir.3G057300, Sevir.6G151100, Sevir.9G196500, Sevir.3G313700, Sevir.3G179600, Sevir.1G216700, Sevir.5G130600, Sevir.6G102000, Sevir.2G252400, Sevir.9G351400, Sevir.7G014100, Sevir.5G111500, Sevir.4G070400, Sevir.1G023900, Sevir.2G226800, Sevir.9G298800, Sevir.1G185000, Sevir.7G173300,
Sevir.2G105800, Sevir.9G406400, Sevir.2G028300, Sevir.8G179000, Sevir.3G006500, Sevir.5G384000, Sevir.6G114500, Sevir.9G042000, Sevir.4G034100, Sevir.2G273700, Sevir.2G211900, Sevir.4G196800, Sevir.5G083500, Sevir.3G157900, Sevir.9G194200, Sevir.6G009500, Sevir.5G045900, Sevir.7G142700, Sevir.9G055400, Sevir.2G298800, Sevir.3G138000, Sevir.5G379900, Sevir.5G242100, Sevir.4G184000, Sevir.7G128700,
Sevir.1G113600, Sevir.7G237700, Sevir.7G156700, Sevir.2G183800, Sevir.5G333700, Sevir.3G381600, Sevir.4G106600, Sevir.8G072000, Sevir.3G299700, Sevir.4G187400, Sevir.1G167900, Sevir.9G451100, Sevir.2G149800, Sevir.9G442200, Sevir.8G212300, Sevir.9G277500, Sevir.3G162200, Sevir.4G116200, Sevir.3G248300, Sevir.5G128500, Sevir.9G495300, Sevir.7G025400, Sevir.5G285200, Sevir.7G247300, Sevir.7G127400,
Sevir.2G451200, Sevir.6G158600, Sevir.5G366900, Sevir.6G036700, Sevir.1G240400, Sevir.6G143700, Sevir.2G055700, Sevir.7G121400, Sevir.5G223200, Sevir.4G211000, Sevir.3G281300, Sevir.2G451300, Sevir.9G385700, Sevir.2G434300, Sevir.5G310200, Sevir.7G237000, Sevir.9G050900, Sevir.5G364500, Sevir.9G338700, Sevir.7G289100, Sevir.8G188400, Sevir.9G098500, Sevir.2G233100, Sevir.3G273200, Sevir.3G372200,
Sevir.1G168400, Sevir.5G384100, Sevir.2G170800, Sevir.2G014500, Sevir.6G098300, Sevir.8G155400, Sevir.4G301600, Sevir.4G028400, Sevir.9G195100, Sevir.3G175200, Sevir.3G313200, Sevir.8G125800, Sevir.8G222100, Sevir.2G255400, Sevir.2G174800, Sevir.6G042500, Sevir.9G210700, Sevir.5G181500, Sevir.4G277100, Sevir.3G128500, Sevir.1G193300, Sevir.2G314800, Sevir.6G059300, Sevir.9G501100, Sevir.9G171200,
Sevir.9G442100, Sevir.6G178500, Sevir.8G226900, Sevir.4G003900, Sevir.3G036100, Sevir.6G214100, Sevir.5G166200, Sevir.3G183900, Sevir.9G560200, Sevir.3G069100, Sevir.9G164200, Sevir.9G152700, Sevir.7G056300, Sevir.4G075000, Sevir.7G053600, Sevir.7G143300, Sevir.7G206200, Sevir.9G054400, Sevir.2G329100, Sevir.8G047700, Sevir.2G184100, Sevir.2G217600, Sevir.7G135400, Sevir.3G348000, Sevir.2G060700,
Sevir.J004600, Sevir.4G044200, Sevir.5G311100, Sevir.5G121100, Sevir.5G404300, Sevir.2G039100, Sevir.2G143800, Sevir.8G007300, Sevir.2G334700, Sevir.1G076300, Sevir.2G124900, Sevir.5G230800, Sevir.4G047800, Sevir.5G448800

Regulon: Sevir.6G199100 targets
